AMP biosynthesis via de novo pathway in Sulfitobacter guttiformis

Class: Purine metabolism. Proteins placed by automatic annotation (unreviewed entries).

Sub-pathway: AMP from IMP
Step 1 of 2: adenylosuccinate synthase (EC 6.3.4.4). Genes: purA (C8N30_3586, A0A420DJT7)
  IMP + L-aspartate + GTP = N(6)-(1,2-dicarboxyethyl)-AMP + GDP + phosphate + 2 H(+) [RHEA:15753]
Step 2 of 2: adenylosuccinate lyase (EC 4.3.2.2). Genes: C8N30_3441 (A0A420DJ95)
  N(6)-(1,2-dicarboxyethyl)-AMP = fumarate + AMP [RHEA:16853]
  (2S)-2-[5-amino-1-(5-phospho-beta-D-ribosyl)imidazole-4-carboxamido]succinate = 5-amino-1-(5-phospho-beta-D-ribosyl)imidazole-4-carboxamide + fumarate [RHEA:23920]
